# Lipopolysaccharide biosynthesis - Geovibrio thiophilus
KEGG pathway gtl00540
Organism: Geovibrio thiophilus (Prokaryotes > Bacteria > Deferribacterota > Geovibrio)
Derived from the reference map by orthology, which does not show that the pathway is active here.
Class: Metabolism > Glycan biosynthesis and metabolism

[KDO2-lipid A biosynthesis, Raetz pathway, LpxL-LpxM type (module M00060, partly present)]
1. UDP-N-acetyl-alpha-D-glucosamine => UDP-3-O-(3-hydroxytetradecanoyl)-N-acetylglucosamine. (3R)-3-Hydroxytetradecanoyl-[acyl-carrier protein] + UDP-N-acetyl-alpha-D-glucosamine <=> Acyl-carrier protein + UDP-3-O-(3-hydroxytetradecanoyl)-N-acetylglucosamine (R04567, EC 2.3.1.129). Catalysed by UDP-N-acetylglucosamine acyltransferase: EP073_11645.
2. UDP-3-O-(3-hydroxytetradecanoyl)-N-acetylglucosamine => UDP-3-O-(3-hydroxytetradecanoyl)-D-glucosamine. UDP-3-O-(3-hydroxytetradecanoyl)-N-acetylglucosamine + H2O <=> UDP-3-O-(3-hydroxytetradecanoyl)-D-glucosamine + Acetate (R04587, EC 3.5.1.108). Catalysed by UDP-3-O-[3-hydroxymyristoyl] N-acetylglucosamine deacetylase: EP073_00585.
3. UDP-3-O-(3-hydroxytetradecanoyl)-D-glucosamine => UDP-2,3-bis(3-hydroxytetradecanoyl)glucosamine. UDP-3-O-(3-hydroxytetradecanoyl)-D-glucosamine + (3R)-3-Hydroxytetradecanoyl-[acyl-carrier protein] <=> UDP-2,3-bis(3-hydroxytetradecanoyl)glucosamine + Acyl-carrier protein (R04550, EC 2.3.1.191). Catalysed by UDP-3-O-[3-hydroxymyristoyl] glucosamine N-acyltransferase: lpxD (EP073_11655).
4. UDP-2,3-bis(3-hydroxytetradecanoyl)glucosamine => Lipid X. UDP-2,3-bis(3-hydroxytetradecanoyl)glucosamine + H2O <=> UMP + Lipid X (R04549, EC 3.6.1.54). Catalysed by UDP-2,3-diacylglucosamine hydrolase: EP073_11635.
5. UDP-2,3-bis(3-hydroxytetradecanoyl)glucosamine + Lipid X => Lipid A disaccharide. UDP-2,3-bis(3-hydroxytetradecanoyl)glucosamine + Lipid X <=> UDP + Lipid A disaccharide (R04606, EC 2.4.1.182). Catalysed by lipid-A-disaccharide synthase: lpxB (EP073_02890).
6. Lipid A disaccharide => 2,3,2'3'-Tetrakis(3-hydroxytetradecanoyl)-D-glucosaminyl-1,6-beta-D-glucosamine 1,4'-bisphosphate. ATP + Lipid A disaccharide <=> ADP + 2,3,2'3'-Tetrakis(3-hydroxytetradecanoyl)-D-glucosaminyl-1,6-beta-D-glucosamine 1,4'-bisphosphate (R04657, EC 2.7.1.130). Catalysed by tetraacyldisaccharide 4'-kinase: lpxK (EP073_00315).
7. 2,3,2'3'-Tetrakis(3-hydroxytetradecanoyl)-D-glucosaminyl-1,6-beta-D-glucosamine 1,4'-bisphosphate => 3-Deoxy-D-manno-octulosonyl-lipid IV(A). 2,3,2'3'-Tetrakis(3-hydroxytetradecanoyl)-D-glucosaminyl-1,6-beta-D-glucosamine 1,4'-bisphosphate + CMP-3-deoxy-D-manno-octulosonate <=> 3-Deoxy-D-manno-octulosonyl-lipid IV(A) + CMP (R04658, EC 2.4.99.12). Catalysed by 3-deoxy-D-manno-octulosonic-acid transferase: EP073_12560.
8. 3-Deoxy-D-manno-octulosonyl-lipid IV(A) => KDO2-lipid IVA. 3-Deoxy-D-manno-octulosonyl-lipid IV(A) + CMP-3-deoxy-D-manno-octulosonate <=> KDO2-lipid IVA + CMP (R05074, EC 2.4.99.13). Catalysed by 3-deoxy-D-manno-octulosonic-acid transferase: EP073_12560.
9. KDO2-lipid IVA => Lauroyl-KDO2-lipid IV(A). Dodecanoyl-[acyl-carrier protein] + KDO2-lipid IVA <=> Lauroyl-KDO2-lipid IV(A) + Acyl-carrier protein (R05146, EC 2.3.1.241). Catalysed by Kdo2-lipid IVA lauroyltransferase/acyltransferase: EP073_12565.
10. Lauroyl-KDO2-lipid IV(A) => KDO2-lipid A. Reaction R05075. No gene is listed for this step.

[Further reactions]
  4'-Dephosphorylated 1-PEtN-KDO-lipid A => H. pylori KDO-lipid A. 4'-Dephosphorylated 1-PEtN-KDO-lipid A + H2O <=> H. pylori KDO-lipid A + (R)-3-(Tetradecanoyloxy)hexadecanoic acid (R12204, EC 3.1.1.-). Catalysed by lipid A 3-O-deacylase: EP073_09835.
  KDO2-lipid A => 3'-O-Deacylated KDO2-lipid A. KDO2-lipid A + H2O <=> 3'-O-Deacylated KDO2-lipid A + (R)-3-(Tetradecanoyloxy)tetradecanoic acid (R12196, EC 3.1.1.-). Catalysed by lipid A 3-O-deacylase: EP073_09835.
  D-Arabinose 5-phosphate => 3-Deoxy-D-manno-octulosonate 8-phosphate. 3-Deoxy-D-manno-octulosonate 8-phosphate + Orthophosphate <=> Phosphoenolpyruvate + D-Arabinose 5-phosphate + H2O (R03254, EC 2.5.1.55). Catalysed by 2-dehydro-3-deoxyphosphooctonate aldolase (KDO 8-P synthase): EP073_13510.
  3-Deoxy-D-manno-octulosonate 8-phosphate => 3-Deoxy-D-manno-octulosonate. 3-Deoxy-D-manno-octulosonate 8-phosphate + H2O <=> 3-Deoxy-D-manno-octulosonate + Orthophosphate (R03350, EC 3.1.3.45). Catalysed by 3-deoxy-D-manno-octulosonate 8-phosphate phosphatase (KDO 8-P phosphatase): EP073_06375.
  3-Deoxy-D-manno-octulosonate => CMP-3-deoxy-D-manno-octulosonate. CTP + 3-Deoxy-D-manno-octulosonate <=> Diphosphate + CMP-3-deoxy-D-manno-octulosonate (R03351, EC 2.7.7.38). Catalysed by 3-deoxy-manno-octulosonate cytidylyltransferase (CMP-KDO synthetase): kdsB (EP073_06360).
  Sedoheptulose 7-phosphate <=> D-glycero-beta-D-manno-Heptose 7-phosphate (R05645, EC 5.3.1.28). Catalysed by D-sedoheptulose 7-phosphate isomerase: EP073_00440, EP073_01375.
  D-glycero-beta-D-manno-Heptose 7-phosphate => D-glycero-beta-D-manno-Heptose 1,7-bisphosphate. ATP + D-glycero-beta-D-manno-Heptose 7-phosphate <=> ADP + D-glycero-beta-D-manno-Heptose 1,7-bisphosphate (R05646, EC 2.7.1.167). Catalysed by D-beta-D-heptose 7-phosphate kinase / D-beta-D-heptose 1-phosphate adenosyltransferase: rfaE1 (EP073_08970).
  D-glycero-beta-D-manno-Heptose 1,7-bisphosphate => D-glycero-beta-D-manno-Heptose 1-phosphate. D-glycero-beta-D-manno-Heptose 1,7-bisphosphate + H2O <=> D-glycero-beta-D-manno-Heptose 1-phosphate + Orthophosphate (R05647, EC 3.1.3.82). Catalysed by D-glycero-D-manno-heptose 1,7-bisphosphate phosphatase: EP073_12570.
  D-glycero-beta-D-manno-Heptose 1-phosphate => ADP-D-glycero-beta-D-manno-heptose. ATP + D-glycero-beta-D-manno-Heptose 1-phosphate <=> Diphosphate + ADP-D-glycero-beta-D-manno-heptose (R05644, EC 2.7.7.70). Catalysed by D-beta-D-heptose 7-phosphate kinase / D-beta-D-heptose 1-phosphate adenosyltransferase: rfaE1.
  ADP-D-glycero-beta-D-manno-heptose <=> ADP-L-glycero-beta-D-manno-heptose (R05176, EC 5.1.3.20). Catalysed by ADP-L-glycero-D-manno-heptose 6-epimerase: rfaD (EP073_08965).
  Sedoheptulose 7-phosphate <=> D-glycero-alpha-D-manno-Heptose 7-phosphate (R09769, EC 5.3.1.28). Catalysed by D-sedoheptulose 7-phosphate isomerase: EP073_00440, EP073_01375.
  D-glycero-alpha-D-manno-Heptose 1,7-bisphosphate => D-glycero-alpha-D-manno-Heptose 1-phosphate. D-glycero-alpha-D-manno-Heptose 1,7-bisphosphate + H2O <=> D-glycero-alpha-D-manno-Heptose 1-phosphate + Orthophosphate (R09771, EC 3.1.3.83). Catalysed by D-glycero-D-manno-heptose 1,7-bisphosphate phosphatase: EP073_12570.
  Octadecanoyl-[acyl-carrier protein] + H. pylori KDO2-lipid IVA <=> Stearoyl-KDO2-lipid IVA + Acyl-carrier protein (R12193, EC 2.3.1.-). Catalysed by Kdo2-lipid IVA lauroyltransferase/acyltransferase: EP073_12565.
  D-Arabinose 5-phosphate <=> D-Ribulose 5-phosphate (R01530, EC 5.3.1.13). Catalysed by arabinose-5-phosphate isomerase: EP073_06370.
  3-Deoxy-D-manno-octulosonyl-lipid IV(A) + CMP-3-deoxy-D-manno-octulosonate <=> Di[3-deoxy-D-manno-octulosonyl]-lipid IV(A) + CMP (R06285, EC 2.4.99.13). Catalysed by 3-deoxy-D-manno-octulosonic-acid transferase: EP073_12560.

[Other genes on the map]
  EP073_05935: glycosyltransferase family 9 protein [K02843; EC 2.4.99.24]
  waaF (EP073_13065): lipopolysaccharide heptosyltransferase II [K02843; EC 2.4.99.24]
  EP073_09195: lipopolysaccharide heptosyltransferase family protein [K02849; EC 2.4.99.25]
